A KEGG organism pathway
Organism: Parasphingorhabdus cellanae (Prokaryotes > Bacteria > Alphaproteobacteria > Parasphingorhabdus)
Genes are placed on KEGG's reference pathway by orthology. The organism may not use every step.
Only part of this genome's gene assignments is listed here.

Reaction sequence 1
(1) L-Aspartate => 4-Phospho-L-aspartate. ATP + L-Aspartate <=> ADP + 4-Phospho-L-aspartate (R00480, EC 2.7.2.4). Catalysed by aspartate kinase: J4G78_10140.
(2) 4-Phospho-L-aspartate => L-Aspartate 4-semialdehyde. L-Aspartate 4-semialdehyde + Orthophosphate + NADP+ <=> 4-Phospho-L-aspartate + NADPH + H+ (R02291, EC 1.2.1.11). Catalysed by aspartate-semialdehyde dehydrogenase: J4G78_01580.
(3) L-Aspartate 4-semialdehyde => (2S,4S)-4-Hydroxy-2,3,4,5-tetrahydrodipicolinate. L-Aspartate 4-semialdehyde + Pyruvate <=> (2S,4S)-4-Hydroxy-2,3,4,5-tetrahydrodipicolinate + H2O (R10147, EC 4.3.3.7). Catalysed by 4-hydroxy-tetrahydrodipicolinate synthase: J4G78_17285.
(4) (2S,4S)-4-Hydroxy-2,3,4,5-tetrahydrodipicolinate => 2,3,4,5-Tetrahydrodipicolinate. 2,3,4,5-Tetrahydrodipicolinate + NAD+ + H2O <=> (2S,4S)-4-Hydroxy-2,3,4,5-tetrahydrodipicolinate + NADH + H+ (R04198, EC 1.17.1.8). Catalysed by 4-hydroxy-tetrahydrodipicolinate reductase: J4G78_13785. Alternatively: 2,3,4,5-Tetrahydrodipicolinate + NADP+ + H2O <=> (2S,4S)-4-Hydroxy-2,3,4,5-tetrahydrodipicolinate + NADPH + H+ (R04199, EC 1.17.1.8). Catalysed by 4-hydroxy-tetrahydrodipicolinate reductase: J4G78_13785.
(5) 2,3,4,5-Tetrahydrodipicolinate => N-Succinyl-2-L-amino-6-oxoheptanedioate. Succinyl-CoA + 2,3,4,5-Tetrahydrodipicolinate + H2O <=> CoA + N-Succinyl-2-L-amino-6-oxoheptanedioate (R04365, EC 2.3.1.117). Catalysed by 2,3,4,5-tetrahydropyridine-2,6-dicarboxylate N-succinyltransferase: dapD (J4G78_11520).
(6) N-Succinyl-2-L-amino-6-oxoheptanedioate <=> N-Succinyl-LL-2,6-diaminoheptanedioate. N-Succinyl-LL-2,6-diaminoheptanedioate + 2-Oxoglutarate <=> N-Succinyl-2-L-amino-6-oxoheptanedioate + L-Glutamate (R04475, EC 2.6.1.17). Catalysed by acetylornithine/N-succinyldiaminopimelate aminotransferase: J4G78_02735.
(7) N-Succinyl-LL-2,6-diaminoheptanedioate => LL-2,6-Diaminoheptanedioate. N-Succinyl-LL-2,6-diaminoheptanedioate + H2O <=> Succinate + LL-2,6-Diaminoheptanedioate (R02734, EC 3.5.1.18). Catalysed by succinyl-diaminopimelate desuccinylase: dapE (J4G78_10275).
(8) LL-2,6-Diaminoheptanedioate <=> meso-2,6-Diaminoheptanedioate (R02735, EC 5.1.1.7). Catalysed by diaminopimelate epimerase: J4G78_01620.
(9) meso-2,6-Diaminoheptanedioate => L-Lysine. meso-2,6-Diaminoheptanedioate <=> L-Lysine + CO2 (R00451, EC 4.1.1.20). Catalysed by diaminopimelate decarboxylase: J4G78_02305, lysA (J4G78_13690).

Further reactions
meso-2,6-Diaminoheptanedioate => UDP-N-acetylmuramoyl-L-alanyl-gamma-D-glutamyl-meso-2,6-diaminopimelate. ATP + UDP-N-acetylmuramoyl-L-alanyl-D-glutamate + meso-2,6-Diaminoheptanedioate <=> ADP + Orthophosphate + UDP-N-acetylmuramoyl-L-alanyl-gamma-D-glutamyl-meso-2,6-diaminopimelate (R02788, EC 6.3.2.13). Catalysed by UDP-N-acetylmuramoyl-L-alanyl-D-glutamate--2,6-diaminopimelate ligase: J4G78_15365.
UDP-N-acetylmuramoyl-L-alanyl-gamma-D-glutamyl-meso-2,6-diaminopimelate => UDP-N-acetylmuramoyl-L-alanyl-D-glutamyl-6-carboxy-L-lysyl-D-alanyl-D-alanine. ATP + UDP-N-acetylmuramoyl-L-alanyl-gamma-D-glutamyl-meso-2,6-diaminopimelate + D-Alanyl-D-alanine <=> ADP + Orthophosphate + UDP-N-acetylmuramoyl-L-alanyl-D-glutamyl-6-carboxy-L-lysyl-D-alanyl-D-alanine (R04617, EC 6.3.2.10). Catalysed by UDP-N-acetylmuramoyl-tripeptide--D-alanyl-D-alanine ligase: murF (J4G78_15370).
L-Homoserine <=> L-Aspartate 4-semialdehyde. L-Homoserine + NAD+ <=> L-Aspartate 4-semialdehyde + NADH + H+ (R01773, EC 1.1.1.3). Catalysed by homoserine dehydrogenase: J4G78_06875.
L-Homoserine <=> L-Aspartate 4-semialdehyde. L-Homoserine + NADP+ <=> L-Aspartate 4-semialdehyde + NADPH + H+ (R01775, EC 1.1.1.3). Catalysed by homoserine dehydrogenase: J4G78_06875.

This pathway is Lysine biosynthesis - Parasphingorhabdus cellanae.
KEGG pathway parj00300
Class: Metabolism > Amino acid metabolism

Modules complete in this genome
Lysine biosynthesis, succinyl-DAP pathway, aspartate => lysine (M00016)
